One subsystem of EMBL GEMs Desulfobulbus japonicus DSM 18378, a genome-scale metabolic model of Desulfobulbus japonicus DSM 18378: 6 reactions and 10 genes.
The model file names no subsystems; reactions are grouped by the subsystem or pathway that their identifiers have in BiGG, VMH, KEGG or MetaCyc, so a group may be only a fragment of its pathway.

1. Glutaminase, EC 6.3.5.5
   L-Glutamine + H2O → L-Glutamate + Ammonium  (periplasm)
   Genes: WP_028580094.1

2. Glutamine synthetase, EC 6.3.1.2
   ATP + L-Glutamate + Ammonium → ADP + L-Glutamine + H+ + Phosphate  (cytosol)
   Genes: WP_028580747.1

3. Glutaminase, EC 6.3.5.5
   L-Glutamine + H2O → L-Glutamate + Ammonium  (cytosol)
   Genes: WP_028580094.1

4. Glutamate dehydrogenase  NAD, EC 1.4.1.4
   L-Glutamate + H2O + NAD+ → 2-Oxoglutarate + H+ + NADH + Ammonium  (cytosol)
   Genes: WP_028578949.1 or WP_028579307.1 or WP_035274327.1

5. Glutamate dehydrogenase (NADP), EC 1.4.1.4
   L-Glutamate + H2O + NADP+ ⇌ 2-Oxoglutarate + H+ + NADPH + Ammonium  (cytosol)
   Genes: WP_028578949.1

6. Glutamate synthase (NADPH), EC 1.4.1.13
   2-Oxoglutarate + L-Glutamine + H+ + NADPH → 2 L-Glutamate + NADP+  (cytosol)
   Genes: (WP_028578768.1 and WP_028582541.1) or (WP_028579618.1 and WP_035273830.1) or (WP_028582541.1 and WP_084813689.1)

Genes: WP_028580747.1, WP_028578949.1, WP_028579307.1, WP_035274327.1, WP_028580094.1, WP_028578768.1, WP_028582541.1, WP_028579618.1, WP_035273830.1, WP_084813689.1

Subsystem: Glutamate metabolism